External stimuli response > pathogen > defense mechanisms > defensin activities > defensin (PDF3)
Lactuca sativa, MapMan bin assignment (PLAZA 5.0)

Identifier: 26.9.3.2.3
Parent bin: External stimuli response > pathogen > defense mechanisms > defensin activities

Genes assigned to this bin (4):
- Lsat_1_v5_gn_9_114060
- Lsat_1_v5_gn_2_56501
- Lsat_1_v5_gn_1_78761
- Lsat_1_v5_gn_8_83541
